# Carbohydrate metabolism > starch metabolism > degradation > phosphorylation > dikinase regulator (ESV1)

Organism: Aegilops tauschii
Source: MapMan bin assignment (PLAZA 5.0)

Genes assigned to this bin (1):
- AET4Gv20776200

Identifier: 3.2.3.1.3
Parent bin: Carbohydrate metabolism > starch metabolism > degradation > phosphorylation
